Glycine biosynthesis in Thermohalobacter berrensis

Class: Amino-acid biosynthesis. Proteins placed by automatic annotation (unreviewed entries).

Sub-pathway: glycine from L-serine
Step 1 of 1: glycine hydroxymethyltransferase (EC 2.1.2.1). Genes: glyA (BET03_02075, A0A419TAY0)
  (6R)-5,10-methylene-5,6,7,8-tetrahydrofolate + glycine + H2O = (6S)-5,6,7,8-tetrahydrofolate + L-serine [RHEA:15481]
